Organism: Aspergillus mulundensis. Proteins placed by automatic annotation (unreviewed entries).

Sub-pathway: GMP from XMP (L-Gln route)
Step 1 of 1: GMP synthase (glutamine-hydrolyzing) (EC 6.3.5.2). Genes: DSM5745_09676 (A0A3D8QVY9)
  XMP + L-glutamine + ATP + H2O = GMP + L-glutamate + AMP + diphosphate + 2 H(+) [RHEA:11680]

Pathway: GMP biosynthesis (purine metabolism) in Aspergillus mulundensis.
